UMP biosynthesis II in Paragemmobacter aquarius
Subsystem of Gemmobacter-aquarius (paromita98/RECONSTRUCTION-OF-GENOME-SCALE-METABOLIC-MODEL), a genome-scale metabolic model of Paragemmobacter aquarius. It holds 11 reactions and 6 genes.

- H2O + 2 ATP + L-Glutamine + H2CO3 -> Phosphate + 2 H+ + 2 ADP + L-Glutamate + Carbamoylphosphate in the cytosol. hydrogen-carbonate:L-glutamine amido-ligase (ADP-forming, carbamate-phosphorylating) (EC 6.3.5.5, 2.7.2.9), encoded by NZ_CP028918_1_2346940_2348097 and NZ_CP028918_1_2671439_2674762.
- Carbamoylphosphate + L-Aspartate <-> Phosphate + H+ + N-Carbamoyl-L-aspartate in the cytosol. Carbamoyl-phosphate:L-aspartate carbamoyltransferase (EC 2.1.3.2), no gene assigned.
- H2O + S-Dihydroorotate <-> H+ + N-Carbamoyl-L-aspartate in the cytosol. (S)-Dihydroorotate amidohydrolase (EC 3.5.2.3), encoded by NZ_CP028918_1_2008449_2009390 or NZ_CP028918_1_534213_532963.
- NH3 + 2 ATP + H2CO3 -> Phosphate + 2 H+ + 2 ADP + Carbamoylphosphate in the cytosol. rxn07456 (EC 6.3.5.5, 2.7.2.9), encoded by NZ_CP028918_1_2346940_2348097 and NZ_CP028918_1_2671439_2674762.
- S-Dihydroorotate + Ubiquinone-8 -> Orotate + Ubiquinol-8 in the cytosol. (S)-dihydroorotate:quinone oxidoreductase (EC 1.3.5.2), encoded by NZ_CP028918_1_2650876_2651895.
- PRPP + Orotate -> PPi + H+ + Orotidylic acid in the cytosol. Orotidine-5'-phosphate:diphosphate phospho-alpha-D-ribosyl-transferase (EC 2.4.2.10), encoded by NZ_CP028918_1_2009621_2010196.
- H+ + Orotidylic acid -> CO2 + UMP in the cytosol. orotidine-5'-phosphate carboxy-lyase (UMP-forming) (EC 4.1.1.23), no gene assigned.
- S-Dihydroorotate + Menaquinone 8 -> Orotate + Menaquinol 8 in the cytosol. dihydroorotic acid (menaquinone-8) (EC 1.3.98.1, 1.3.3.1), no gene assigned.
- PRPP + 5-FU -> PPi + 5-Fluorouridine monophosphate in the cytosol. 5-fluorouridine monophosphate:diphosphate phospho-alpha-D-ribosyl-transferase (EC 2.4.2.10), encoded by NZ_CP028918_1_2009621_2010196.
- Fumarate + S-Dihydroorotate -> Succinate + Orotate in the cytosol. Fumarate dependent DHORD (EC 1.3.98.1, 1.3.3.1), no gene assigned.
- O2 + S-Dihydroorotate -> H2O2 + Orotate in the cytosol. Dihydroorotate dehydrogenase (EC 1.3.98.1, 1.3.3.1), no gene assigned.

Genes: NZ_CP028918_1_2346940_2348097, NZ_CP028918_1_2671439_2674762, NZ_CP028918_1_2009621_2010196, NZ_CP028918_1_2008449_2009390, NZ_CP028918_1_534213_532963, NZ_CP028918_1_2650876_2651895